Organism: Candidatus Enterovibrio altilux. Proteins placed by automatic annotation (unreviewed entries).

Sub-pathway: AMP from IMP
Step 1 of 2: adenylosuccinate synthase (EC 6.3.4.4). Genes: purA (BTN50_0960, A0A291B8Y5)
  IMP + L-aspartate + GTP = N(6)-(1,2-dicarboxyethyl)-AMP + GDP + phosphate + 2 H(+) [RHEA:15753]
Step 2 of 2: adenylosuccinate lyase (EC 4.3.2.2). Genes: BTN50_0405 (A0A291B7H0)
  N(6)-(1,2-dicarboxyethyl)-AMP = fumarate + AMP [RHEA:16853]
  (2S)-2-[5-amino-1-(5-phospho-beta-D-ribosyl)imidazole-4-carboxamido]succinate = 5-amino-1-(5-phospho-beta-D-ribosyl)imidazole-4-carboxamide + fumarate [RHEA:23920]

Pathway: AMP biosynthesis via de novo pathway (purine metabolism) in Candidatus Enterovibrio altilux.
